# Lysine biosynthesis - Xanthomonas albilineans
KEGG pathway xal00300
Organism: Xanthomonas albilineans (Prokaryotes > Bacteria > other Gammaproteobacteria > Xanthomonas)
Derived from the reference map by orthology, which does not show that the pathway is active here.
Class: Metabolism > Amino acid metabolism

[Lysine biosynthesis, succinyl-DAP pathway, aspartate => lysine (module M00016, complete in this genome)]
1. L-Aspartate => 4-Phospho-L-aspartate. ATP + L-Aspartate <=> ADP + 4-Phospho-L-aspartate (R00480, EC 2.7.2.4). Catalysed by bifunctional aspartokinase / homoserine dehydrogenase 1: thrA (XALC_1240); bifunctional diaminopimelate decarboxylase / aspartate kinase: XALC_1038.
2. 4-Phospho-L-aspartate => L-Aspartate 4-semialdehyde. L-Aspartate 4-semialdehyde + Orthophosphate + NADP+ <=> 4-Phospho-L-aspartate + NADPH + H+ (R02291, EC 1.2.1.11). Catalysed by aspartate-semialdehyde dehydrogenase: asd (XALC_0981).
3. L-Aspartate 4-semialdehyde => (2S,4S)-4-Hydroxy-2,3,4,5-tetrahydrodipicolinate. L-Aspartate 4-semialdehyde + Pyruvate <=> (2S,4S)-4-Hydroxy-2,3,4,5-tetrahydrodipicolinate + H2O (R10147, EC 4.3.3.7). Catalysed by 4-hydroxy-tetrahydrodipicolinate synthase: dapA (XALC_1184).
4. (2S,4S)-4-Hydroxy-2,3,4,5-tetrahydrodipicolinate => 2,3,4,5-Tetrahydrodipicolinate. 2,3,4,5-Tetrahydrodipicolinate + NAD+ + H2O <=> (2S,4S)-4-Hydroxy-2,3,4,5-tetrahydrodipicolinate + NADH + H+ (R04198, EC 1.17.1.8). Catalysed by 4-hydroxy-tetrahydrodipicolinate reductase: dapB (XALC_1337). Alternatively: 2,3,4,5-Tetrahydrodipicolinate + NADP+ + H2O <=> (2S,4S)-4-Hydroxy-2,3,4,5-tetrahydrodipicolinate + NADPH + H+ (R04199, EC 1.17.1.8). Catalysed by 4-hydroxy-tetrahydrodipicolinate reductase: dapB.
5. 2,3,4,5-Tetrahydrodipicolinate => N-Succinyl-2-L-amino-6-oxoheptanedioate. Succinyl-CoA + 2,3,4,5-Tetrahydrodipicolinate + H2O <=> CoA + N-Succinyl-2-L-amino-6-oxoheptanedioate (R04365, EC 2.3.1.117). Catalysed by 2,3,4,5-tetrahydropyridine-2,6-dicarboxylate N-succinyltransferase: dapD (XALC_2018).
6. N-Succinyl-2-L-amino-6-oxoheptanedioate <=> N-Succinyl-LL-2,6-diaminoheptanedioate. N-Succinyl-LL-2,6-diaminoheptanedioate + 2-Oxoglutarate <=> N-Succinyl-2-L-amino-6-oxoheptanedioate + L-Glutamate (R04475, EC 2.6.1.17). Catalysed by acetylornithine/N-succinyldiaminopimelate aminotransferase: argD (XALC_0776).
7. N-Succinyl-LL-2,6-diaminoheptanedioate => LL-2,6-Diaminoheptanedioate. N-Succinyl-LL-2,6-diaminoheptanedioate + H2O <=> Succinate + LL-2,6-Diaminoheptanedioate (R02734, EC 3.5.1.18). Catalysed by succinyl-diaminopimelate desuccinylase: XALC_2016.
8. LL-2,6-Diaminoheptanedioate <=> meso-2,6-Diaminoheptanedioate (R02735, EC 5.1.1.7). Catalysed by diaminopimelate epimerase: dapF (XALC_2577).
9. meso-2,6-Diaminoheptanedioate => L-Lysine. meso-2,6-Diaminoheptanedioate <=> L-Lysine + CO2 (R00451, EC 4.1.1.20). Catalysed by diaminopimelate decarboxylase: XALC_0718; bifunctional diaminopimelate decarboxylase / aspartate kinase: XALC_1038.

[Further reactions]
meso-2,6-Diaminoheptanedioate => UDP-N-acetylmuramoyl-L-alanyl-gamma-D-glutamyl-meso-2,6-diaminopimelate. ATP + UDP-N-acetylmuramoyl-L-alanyl-D-glutamate + meso-2,6-Diaminoheptanedioate <=> ADP + Orthophosphate + UDP-N-acetylmuramoyl-L-alanyl-gamma-D-glutamyl-meso-2,6-diaminopimelate (R02788, EC 6.3.2.13). Catalysed by UDP-N-acetylmuramoyl-L-alanyl-D-glutamate--2,6-diaminopimelate ligase: murE (XALC_2818).
UDP-N-acetylmuramoyl-L-alanyl-gamma-D-glutamyl-meso-2,6-diaminopimelate => UDP-N-acetylmuramoyl-L-alanyl-D-glutamyl-6-carboxy-L-lysyl-D-alanyl-D-alanine. ATP + UDP-N-acetylmuramoyl-L-alanyl-gamma-D-glutamyl-meso-2,6-diaminopimelate + D-Alanyl-D-alanine <=> ADP + Orthophosphate + UDP-N-acetylmuramoyl-L-alanyl-D-glutamyl-6-carboxy-L-lysyl-D-alanyl-D-alanine (R04617, EC 6.3.2.10). Catalysed by UDP-N-acetylmuramoyl-tripeptide--D-alanyl-D-alanine ligase: murF (XALC_2817).
L-Homoserine <=> L-Aspartate 4-semialdehyde. L-Homoserine + NAD+ <=> L-Aspartate 4-semialdehyde + NADH + H+ (R01773, EC 1.1.1.3). Catalysed by homoserine dehydrogenase: XALC_2184; bifunctional aspartokinase / homoserine dehydrogenase 1: thrA.
L-Homoserine <=> L-Aspartate 4-semialdehyde. L-Homoserine + NADP+ <=> L-Aspartate 4-semialdehyde + NADPH + H+ (R01775, EC 1.1.1.3). Catalysed by homoserine dehydrogenase: XALC_2184; bifunctional aspartokinase / homoserine dehydrogenase 1: thrA.

[Modules complete in this genome]
Lysine biosynthesis, succinyl-DAP pathway, aspartate => lysine (M00016)
